Phytohormone action > auxin > perception and signal transduction > transcriptional co-repressor (TPL/TPR)
Helianthus annuus, MapMan bin assignment (PLAZA 5.0)

Identifier: 11.2.2.3
Parent bin: Phytohormone action > auxin > perception and signal transduction

Genes assigned to this bin (13):
- HanXRQChr01g0011831
- HanXRQChr02g0034851
- HanXRQChr03g0081401
- HanXRQChr03g0081581
- HanXRQChr04g0098071
- HanXRQChr05g0138561
- HanXRQChr05g0156791
- HanXRQChr09g0242841
- HanXRQChr09g0274801
- HanXRQChr10g0315731
- HanXRQChr12g0356681
- HanXRQChr13g0413281
- HanXRQChr16g0500261
